EMBL GEMs Bacillus bataviensis LMG 21833: NAD Metabolism
Organism: Bacillus bataviensis LMG 21833
3 reactions and 4 genes.
The model file names no subsystems; reactions are grouped by the subsystem or pathway that their identifiers have in BiGG, VMH, KEGG or MetaCyc, so a group may be only a fragment of its pathway.

- ATP + Deamino-NAD+ + L-Glutamine + H2O -> AMP + L-Glutamate + H+ + Nicotinamide adenine dinucleotide + Diphosphate in the cytosol. Nicotinate-mononucleotide adenylyltransferase (EC 6.3.5.1), encoded by WP_007084557.1.
- H2O + NMN -> Phosphate + N Ribosylnicotinamide C11H15N2O5 in the cytosol. Nicotinamide ribonucleotide phosphohydrolase (EC 3.1.3.5), encoded by WP_007087910.1.
- Phosphate + N Ribosylnicotinamide C11H15N2O5 <-> H+ + Nicotinamide + Alpha-D-Ribose 1-phosphate in the cytosol. Purine nucleoside phosphorylase (EC 2.4.2.1), encoded by WP_007084941.1 or WP_007086914.1.